Organism: Homo sapiens

Components:
NDUFS6 (NADH dehydrogenase [ubiquinone] iron-sulfur protein 6, mitochondrial, UniProt O75380)
ND3 (NADH-ubiquinone oxidoreductase chain 3, UniProt P03897)
TRIT1 (tRNA dimethylallyltransferase, UniProt Q9H3H1)

hu.MAP: huMAP3_02718.1
Evidence: machine learning method evidence used in automatic assertion (ECO:0008004)

Complex: Predicted complex ND3-NDUFS6-TRIT1
Complex Portal accession: CPX-24769